Organism: Amphritea opalescens. Proteins placed by automatic annotation (unreviewed entries).

Member: D-glycero-beta-D-manno-heptose-7-phosphate kinase (EC 2.7.1.167); D-glycero-beta-D-manno-heptose 1-phosphate adenylyltransferase (EC 2.7.7.70). Genes: hldE (EH243_02845, A0A430KUM2)
  D-glycero-beta-D-manno-heptose 7-phosphate + ATP = D-glycero-beta-D-manno-heptose 1,7-bisphosphate + ADP + H(+) [RHEA:27473]
  D-glycero-beta-D-manno-heptose 1-phosphate + ATP + H(+) = ADP-D-glycero-beta-D-manno-heptose + diphosphate [RHEA:27465]
Member: lipid IVA 3-deoxy-D-manno-octulosonic acid transferase (EC 2.4.99.12). Genes: EH243_02860 (A0A430KUG5)
  lipid IVA (E. coli) + CMP-3-deoxy-beta-D-manno-octulosonate = alpha-Kdo-(2->6)-lipid IVA (E. coli) + CMP + H(+) [RHEA:28066]

Pathway: LPS core biosynthesis (bacterial outer membrane biogenesis) in Amphritea opalescens.
